Organism: Gallaecimonas mangrovi HK-28, genome GCF_003367375.1 (Gammaproteobacteria); 4 of 4 orthologous groups of one pathway present.

- SerA, Phosphoglycerate dehydrogenase (COG0111; EC 1.1.1.95): DW350_RS01600 (WP_115717170.1, 305 aa), DW350_RS02270 (WP_115717299.1, 408 aa), DW350_RS07530 (WP_115718277.1, 358 aa)
  (2R)-3-phosphoglycerate + NAD(+) = 3-phosphooxypyruvate + NADH + H(+)
- SerC, Phosphoserine aminotransferase (COG1932; EC 2.6.1.52): DW350_RS10085 (WP_115718747.1, 357 aa)
  (1) O-phospho-L-serine + 2-oxoglutarate = 3-phosphooxypyruvate + L-glutamate. (2) 4-(phosphooxy)-L-threonine + 2-oxoglutarate = (R)-3-hydroxy-2-oxo-4-phosphooxybutanoate + L-glutamate
- SerB, Phosphoserine phosphatase (COG0560; EC 3.1.3.3): DW350_RS03080 (WP_152032929.1, 330 aa), DW350_RS14730 (WP_115719661.1, 218 aa)
  (1) O-phospho-L-serine + H2O = L-serine + phosphate. (2) O-phospho-D-serine + H2O = D-serine + phosphate
- GlyA, Glycine/serine hydroxymethyltransferase (COG0112; EC 2.1.2.1): DW350_RS03115 (WP_115717445.1, 418 aa)
  (6R)-5,10-methylene-5,6,7,8-tetrahydrofolate + glycine + H2O = (6S)-5,6,7,8-tetrahydrofolate + L-serine

Pathway or system: Serine biosynthesis.
